# RNA biosynthesis > transcriptional regulation > Homeobox  transcription factor superfamily > transcription factor (HOX)

Organism: Medicago truncatula
Source: MapMan bin assignment (PLAZA 5.0)

Genes assigned to this bin (2):
- Medtr5g089870
- Medtr3g045830

Identifier: 15.5.3.7
Parent bin: RNA biosynthesis > transcriptional regulation > Homeobox  transcription factor superfamily
